Organism: Modicisalibacter ilicicola DSM 19980. Proteins placed by automatic annotation (unreviewed entries).

Sub-pathway: prephenate from chorismate
Step 1 of 1: chorismate mutase (EC 5.4.99.5); prephenate dehydratase (EC 4.2.1.51). Genes: SAMN02745148_01985 (A0A1M4ZFA7)
  chorismate = prephenate [RHEA:13897]
  prephenate + H(+) = 3-phenylpyruvate + CO2 + H2O [RHEA:21648]

Pathway: prephenate biosynthesis (metabolic intermediate biosynthesis) in Modicisalibacter ilicicola DSM 19980.
